beta-Lactam resistance - Imperialibacter sp. tig00000051
KEGG pathway imp01501
Organism: Imperialibacter sp. tig00000051 (Prokaryotes > Bacteria > Bacteroidota > Imperialibacter)
Derived from the reference map by orthology, which does not show that the pathway is active here.
Only part of this genome's gene assignments is listed here.
Class: Human Diseases > Drug resistance: antimicrobial

Interactions and regulation (reference wiring, genes placed by orthology):
bla inhibits beta-Lactam antibiotics.
beta-Lactam antibiotics inhibits ACMVP2_24450 [mrcA] and the complex of ACMVP2_24980 [acrB] + ACMVP2_08845 [tolC] group (ACMVP2_08845 [tolC], ACMVP2_15835 [tolC], ACMVP2_23150 [tolC], ACMVP2_26765 [tolC]).

Genes:
ACMVP2_24450: transglycosylase domain-containing protein [K05366; EC 2.4.99.28, 3.4.16.4]
ACMVP2_08845: TolC family protein [K12340]
ACMVP2_15835: TolC family protein [K12340]
ACMVP2_23150: TolC family protein [K12340]
ACMVP2_26765: TolC family protein [K12340]
bla (ACMVP2_02090): metallo-beta-lactamase class B [K17837; EC 3.5.2.6]
ACMVP2_24980: efflux RND transporter permease subunit [K18138]
